A0A0G2K8Y8
Organism: Rattus norvegicus (translated from human by orthology)
Modification: phosphorylation
Evidence: text mining, prediction, high-throughput screens or automatic expansion of pathway diagrams; not curated as such by hand; the effect may be indirect

Proteins and sites reported downstream:
Pak2: Thr402 [Sparser; PMID 25979836]
Slc9a1: Ser652 [Sparser; PMID 25578862]
Src: Tyr419 [Sparser; PMID 15845350]
Stk11: Ser431 [Sparser; PMID 19274086]